MapMan bin: Photosynthesis > photophosphorylation > linear electron flow > ferredoxin-NADP reductase (FNR) activity
Species: Oryza brachyantha
Database: MapMan bin assignment (PLAZA 5.0)
Identifier: 1.1.5.2
Parent bin: Photosynthesis > photophosphorylation > linear electron flow
Child terms with annotated genes: Photosynthesis > photophosphorylation > linear electron flow > ferredoxin-NADP reductase (FNR) activity > ferredoxin-NADP oxidoreductase (1); Photosynthesis > photophosphorylation > linear electron flow > ferredoxin-NADP reductase (FNR) activity > FNR membrane-tethering (2); Photosynthesis > photophosphorylation > linear electron flow > ferredoxin-NADP reductase (FNR) activity > FNR-regulatory protein (LIR1) (1)

Photosynthesis > photophosphorylation > linear electron flow > ferredoxin-NADP reductase (FNR) activity > ferredoxin-NADP oxidoreductase (1):
- LOC102699512 (ferredoxin--NADP reductase, leaf isozyme 1, chloroplastic)

Photosynthesis > photophosphorylation > linear electron flow > ferredoxin-NADP reductase (FNR) activity > FNR membrane-tethering (2):
LOC102705947 OB02G19880

Photosynthesis > photophosphorylation > linear electron flow > ferredoxin-NADP reductase (FNR) activity > FNR-regulatory protein (LIR1) (1):
OB01G10220
